Valine, leucine, and isoleucine metabolism in Moritella dasanensis ArB 0140
Subsystem of EMBL GEMs Moritella dasanensis ArB 0140, a genome-scale metabolic model of Moritella dasanensis ArB 0140. It holds 18 reactions and 19 genes.
The model file names no subsystems; reactions are grouped by the subsystem or pathway that their identifiers have in BiGG, VMH, KEGG or MetaCyc, so a group may be only a fragment of its pathway.

1. Dihydroxy-acid dehydratase (2,3-dihydroxy-3-methylbutanoate) (DHAD1), EC 4.2.1.9
   (R)-2,3-Dihydroxy-3-methylbutanoate => 3-Methyl-2-oxobutanoate + H2O  (cytosol)
   Genes: WP_017220207.1 or WP_017223322.1 or WP_017223785.1

2. 2-isopropylmalate synthase (IPPS), EC 2.3.3.13
   3-Methyl-2-oxobutanoate + Acetyl-CoA + H2O => 3-Carboxy-3-hydroxy-4-methylpentanoate + CoA + H+  (cytosol)
   Genes: WP_017219686.1 or WP_017222767.1 or WP_017223684.1

3. 2-isopropylmalate hydratase (IPPMIb), EC 4.2.1.33
   2-Isopropylmaleate + H2O <=> 3-Carboxy-3-hydroxy-4-methylpentanoate  (cytosol)
   Genes: WP_017219687.1 and WP_017219688.1

4. Valine dehydrogenase (VALDHr), EC 1.4.1.23, 1.4.1.9
   H2O + NAD+ + L-Valine <=> 3-Methyl-2-oxobutanoate + H+ + NADH + Ammonium  (cytosol)
   Genes: WP_017219796.1

5. Valine transaminase (VALTA), EC 2.6.1.6
   2-Oxoglutarate + L-Valine <=> 3-Methyl-2-oxobutanoate + L-Glutamate  (cytosol)
   Genes: WP_017223321.1

6. Valine-pyruvate aminotransferase (VPAMTr), EC 2.6.1.66
   3-Methyl-2-oxobutanoate + L-Alanine => Pyruvate + L-Valine  (cytosol)
   Genes: WP_017223421.1

7. 2-aceto-2-hydroxybutanoate synthase (ACHBS), EC 2.2.1.6
   2-Oxobutanoate + H+ + Pyruvate => (S)-2-Aceto-2-hydroxybutanoate + CO2  (cytosol)
   Genes: (WP_017222762.1 and WP_017222763.1) or (WP_017223319.1 and WP_017223320.1)

8. Ketol-acid reductoisomerase (2-Acetolactate) (KARA2), EC 1.1.1.86
   (S)-2-Aceto-2-hydroxybutanoate + H+ + NADPH <=> (R)-2,3-Dihydroxy-3-methylpentanoate + NADP+  (cytosol)
   Genes: WP_017223334.1

9. Dihydroxy-acid dehydratase (2,3-dihydroxy-3-methylpentanoate) (DHAD2), EC 4.2.1.9
   (R)-2,3-Dihydroxy-3-methylpentanoate => (S)-3-Methyl-2-oxopentanoate + H2O  (cytosol)
   Genes: WP_017220207.1 or WP_017223322.1 or WP_017223785.1

10. Isoleucine transaminase (ILETA), EC 2.6.1.42
   2-Oxoglutarate + L-Isoleucine <=> (S)-3-Methyl-2-oxopentanoate + L-Glutamate  (cytosol)
   Genes: WP_017223321.1

11. Leucine transaminase (irreversible) (LEUTAi), EC 2.6.1.67
   4-Methyl-2-oxopentanoate + L-Glutamate => 2-Oxoglutarate + L-Leucine  (cytosol)
   Genes: WP_017223321.1

12. L leucine dehydrogenase (LLEUDr), EC 1.4.1.9
   H2O + L-Leucine + NAD+ <=> 4-Methyl-2-oxopentanoate + H+ + NADH + Ammonium  (cytosol)
   Genes: WP_017219796.1

13. Acetolactate synthase (ACLS), EC 2.2.1.6
   H+ + 2 Pyruvate => (S)-2-Acetolactate + CO2  (cytosol)
   Genes: (WP_017222762.1 and WP_017222763.1) or (WP_017223319.1 and WP_017223320.1)

14. Ketol-acid reductoisomerase (2,3-dihydroxy-3-methylbutanoate) (KARA1), EC 1.1.1.86
   (R)-2,3-Dihydroxy-3-methylbutanoate + NADP+ <=> (S)-2-Acetolactate + H+ + NADPH  (cytosol)
   Genes: WP_017223334.1

15. 3-isopropylmalate dehydrogenase (IPMD), EC 1.1.1.85
   3-Carboxy-2-hydroxy-4-methylpentanoate + NAD+ => 3-Carboxy-4-methyl-2-oxopentanoate + H+ + NADH  (cytosol)
   Genes: WP_017222768.1

16. 2-Oxo-4-methyl-3-carboxypentanoate decarboxylation (OMCDC), EC 1.1.1.85
   3-Carboxy-4-methyl-2-oxopentanoate + H+ => 4-Methyl-2-oxopentanoate + CO2  (cytosol)
   Genes: WP_017222768.1 (can also be spontaneous)

17. 3-isopropylmalate dehydratase (IPPMIa), EC 4.2.1.33
   3-Carboxy-2-hydroxy-4-methylpentanoate <=> 2-Isopropylmaleate + H2O  (cytosol)
   Genes: WP_017219687.1 and WP_017219688.1

18. L-threonine deaminase (THRD_L), EC 4.3.1.19
   L-Threonine => 2-Oxobutanoate + Ammonium  (cytosol)
   Genes: WP_017220320.1 or WP_017223326.1

Genes: WP_017222762.1, WP_017222763.1, WP_017223319.1, WP_017223320.1, WP_017220207.1, WP_017223322.1, WP_017223785.1, WP_017223321.1, WP_017222768.1, WP_017219687.1, WP_017219688.1, WP_017219686.1, WP_017222767.1, WP_017223684.1, WP_017223334.1, WP_017219796.1, WP_017220320.1, WP_017223326.1, WP_017223421.1